Pathway: Nucleotide excision repair - Rhynchophorus ferrugineus (red palm weevil)
KEGG pathway rfg03420
Organism: Rhynchophorus ferrugineus (red palm weevil) (Eukaryotes > Animals > Insects > Coleoptera)
Derived from the reference map by orthology, which does not show that the pathway is active here.
Class: Genetic Information Processing > Replication and repair

Nucleotide excision repair (NER) is a mechanism to recognize and repair bulky DNA damage caused by compounds, environmental carcinogens, and exposure to UV-light. In humans hereditary defects in the NER pathway are linked to at least three diseases: xeroderma pigmentosum (XP), Cockayne syndrome (CS), and trichothiodystrophy (TTD). The repair of damaged DNA involves at least 30 polypeptides within two different sub-pathways of NER known as transcription-coupled repair (TCR-NER) and global genome repair (GGR-NER). TCR refers to the expedited repair of lesions located in the actively transcribed strand of genes by RNA polymerase II (RNAP II). In GGR-NER the first step of damage recognition involves XPC-hHR23B complex together with XPE complex (in prokaryotes, uvrAB complex). The following steps of GGR-NER and TCR-NER are similar.

Genes:
Cdk7 (143198991): cyclin-dependent kinase 7 [K02202; EC 2.7.11.22, 2.7.11.23]
DNApol-epsilon255 (143196039): DNA polymerase epsilon subunit 1 [K02324; EC 2.7.7.7]
Chrac-14 (143198551): (RefSeq) DNA polymerase epsilon subunit 3 Chrac-14 [K02326; EC 2.7.7.7]
PolD1 (143205136): DNA polymerase delta subunit 1 [K02327; EC 2.7.7.7]
PolD2 (143203516): DNA polymerase delta subunit 2 [K02328]
Rpb11 (143199955): DNA-directed RNA polymerase II subunit RPB11 [K03008]
Rpb12 (143198935): DNA-directed RNA polymerases I, II, and III subunit RPABC4 [K03009]
RpII140 (143191582): DNA-directed RNA polymerase II subunit RPB2 [K03010; EC 2.7.7.6]
Polr2C (143203011): DNA-directed RNA polymerase II subunit RPB3 [K03011]
Polr2D (143198695): DNA-directed RNA polymerase II subunit RPB4 [K03012]
Rpb5 (143200467): DNA-directed RNA polymerases I, II, and III subunit RPABC1 [K03013]
RpII18 (143201917): DNA-directed RNA polymerases I, II, and III subunit RPABC2 [K03014]
Rpb7 (143202727): DNA-directed RNA polymerase II subunit RPB7 [K03015]
Rpb8 (143201676): DNA-directed RNA polymerases I, II, and III subunit RPABC3 [K03016]
Tfb1 (143194091): transcription initiation factor TFIIH subunit 1 [K03141]
Ssl1 (143199689): transcription initiation factor TFIIH subunit 2 [K03142]
mrn (143201415): transcription initiation factor TFIIH subunit 4 [K03144]
PolD3 (143192897): DNA polymerase delta subunit 3 [K03504]
PolE4 (143199637): DNA polymerase epsilon subunit 4 [K03506; EC 2.7.7.7]
Roc1a (143204514): E3 ubiquitin-protein ligase RBX1 [K03868; EC 2.3.2.32]
PCNA (143194915): proliferating cell nuclear antigen [K04802]
CycH (143194896): cyclin H [K06634]
RpA-70 (143204264): (RefSeq) replication protein A 70 isoform X1 [K07466]
Cul4 (143197227): cullin 4 [K10609]
pic (143201244): DNA damage-binding protein 1 [K10610]
143190768: replication factor A3 [K10740]
DNAlig1 (143203368): DNA ligase 1 [K10747; EC 6.5.1.1, 6.5.1.6, 6.5.1.7]
Gnf1 (143203120): replication factor C subunit 1 [K10754]
143190157: replication factor C subunit 4 [K10755]
RfC4 (143193324): (RefSeq) replication factor C subunit RfC4 [K10755]
RfC38 (143200622): (RefSeq) replication factor C subunit RfC38 [K10756]
RfC3 (143202404): (RefSeq) replication factor C subunit RfC3 [K10756]
Xpc (143198493): xeroderma pigmentosum group C-complementing protein [K10838]
Rad23 (143193516): UV excision repair protein RAD23 [K10839]
143201229: DNA excision repair protein ERCC-6-like isoform X1 [K10841]
143201236: DNA excision repair protein ERCC-6-like isoform X1 [K10841]
Mat1 (143194911): CDK-activating kinase assembly factor MAT1 [K10842]
hay (143204101): DNA excision repair protein ERCC-3 [K10843; EC 5.6.2.4]
Xpd (143203488): (RefSeq) general transcription and DNA repair factor IIH helicase subunit Xpd isoform X1 [K10844; EC 5.6.2.3]
Tfb5 (143206939): TFIIH basal transcription factor complex TTD-A subunit [K10845]
mus201 (143202558): DNA excision repair protein ERCC-5 [K10846]
Xpac (143197295): DNA-repair protein complementing XP-A cells [K10847]
mei-9 (143202501): DNA excision repair protein ERCC-4 [K10848; EC 3.1.-.-]
